EMBL GEMs Methylobacillus rhizosphaerae Ca 68: Arginine and proline metabolism
Organism: Methylobacillus rhizosphaerae Ca 68
24 reactions and 20 genes.
The model file names no subsystems; reactions are grouped by the subsystem or pathway that their identifiers have in BiGG, VMH, KEGG or MetaCyc, so a group may be only a fragment of its pathway.

- S-Adenosyl-L-methionine + H+ → S-Adenosylmethioninamine + CO2 in the cytosol. Adenosylmethionine decarboxylase (EC 4.1.1.50), no gene assigned.
- S-Adenosylmethioninamine + Putrescine → 5-Methylthioadenosine + H+ + Spermidine in the cytosol. Spermidine synthase (EC 2.5.1.16), no gene assigned.
- 5-Methylthioadenosine + Phosphate → Adenine + 5-Methylthio-5-deoxy-D-ribose 1-phosphate in the cytosol. 5  methylthioadenosine phosphorylase (EC 2.4.2.28), encoded by WP_089375589.1.
- 5-Methylthio-5-deoxy-D-ribose 1-phosphate ⇌ 5-Methylthio-5-deoxy-D-ribulose 1-phosphate in the cytosol. 5-methylthioribose-1-phosphate isomerase (EC 5.3.1.23), encoded by WP_089376112.1.
- 5-Methylthio-5-deoxy-D-ribulose 1-phosphate → H2O + 2,3-diketo-5-methylthio-1-phosphopentane in the cytosol. 5-Methylthio-5-deoxy-D-ribulose 1-phosphate dehydratase (EC 4.2.1.109), no gene assigned.
- 3 H2O + 2 NAD+ + 2,3-diketo-5-methylthio-1-phosphopentane → Formate + 4 H+ + 2 NADH + Phosphate + 2-keto-4-methylthiobutyrate in the cytosol. 2,3-diketo-5-methylthio-1-phosphopentane degradation reaction, no gene assigned.
- L-Glutamate + 2-keto-4-methylthiobutyrate → 2-Oxoglutarate + L-Methionine in the cytosol. 2-keto-4-methylthiobutyrate transamination (EC 2.6.1.5, 2.6.1.57), encoded by WP_089374635.1.
- N2-Acetyl-L-ornithine + 2-Oxoglutarate ⇌ N-Acetyl-L-glutamate 5-semialdehyde + L-Glutamate in the cytosol. Acetylornithine transaminase (EC 2.6.1.11), encoded by WP_089374737.1.
- N-Acetyl-L-glutamate 5-semialdehyde + NADP+ + Phosphate ⇌ N-Acetyl-L-glutamyl 5-phosphate + H+ + NADPH in the cytosol. N-acetyl-g-glutamyl-phosphate reductase (EC 1.2.1.38), encoded by WP_089375377.1 or WP_089375578.1.
- N-Acetyl-L-glutamate 5-semialdehyde + H2O → Acetate + L-Glutamate 5-semialdehyde in the cytosol. N-acetylornithine deacetylase, no gene assigned.
- L-Glutamate 5-semialdehyde → 1-Pyrroline-5-carboxylate + H+ + H2O in the cytosol. L-glutamate 5-semialdehyde dehydratase (spontaneous), spontaneous (no gene).
- 1-Pyrroline-5-carboxylate + 2 H+ + NADPH → NADP+ + L-Proline in the cytosol. Pyrroline-5-carboxylate reductase (EC 1.5.1.2), encoded by WP_089374558.1.
- Acetyl-CoA + L-Glutamate → N-Acetyl-L-glutamate + CoA + H+ in the cytosol. N-acetylglutamate synthase (EC 2.3.1.1), encoded by WP_089374461.1 or WP_089374478.1.
- N-Acetyl-L-glutamate + ATP → N-Acetyl-L-glutamyl 5-phosphate + ADP in the cytosol. Acetylglutamate kinase (EC 2.7.2.8), encoded by WP_089374459.1.
- ATP + L-Glutamate → ADP + L-Glutamate 5-phosphate in the cytosol. Glutamate 5-kinase (EC 2.7.2.11), encoded by WP_089374490.1.
- L-Glutamate 5-phosphate + H+ + NADPH → L-Glutamate 5-semialdehyde + NADP+ + Phosphate in the cytosol. Glutamate-5-semialdehyde dehydrogenase (EC 1.2.1.41), encoded by WP_089374523.1.
- 2-Oxoglutarate + Putrescine → 4-Aminobutanal + L-Glutamate in the cytosol. Putrescine Transaminase (EC 2.6.1.82), no gene assigned.
- H2O + L-Prolinylglycine → Glycine + L-Proline in the cytosol. Aminopeptidase (pro-gly), encoded by WP_089374960.1 or WP_089375189.1.
- 2 ATP + L-Glutamine + H2O + Bicarbonate → 2 ADP + Carbamoyl phosphate + L-Glutamate + 2 H+ + Phosphate in the cytosol. Carbamoyl-phosphate synthase (glutamine-hydrolysing) (EC 6.3.5.5), encoded by WP_089376008.1 or WP_089376009.1 or (WP_089376008.1 and WP_089376009.1).
- Carbamoyl phosphate + Ornithine ⇌ L-Citrulline + H+ + Phosphate in the cytosol. Ornithine carbamoyltransferase (EC 2.1.3.3), encoded by WP_089374738.1.
- L-Aspartate + ATP + L-Citrulline → AMP + N(omega)-(L-Arginino)succinate + H+ + Diphosphate in the cytosol. Argininosuccinate synthase (EC 6.3.4.5), encoded by WP_089374739.1.
- N(omega)-(L-Arginino)succinate ⇌ L-Arginine + Fumarate in the cytosol. Argininosuccinate lyase (EC 4.3.2.1), encoded by WP_089375364.1.
- L-Arginine + H+ → Agmatine + CO2 in the cytosol. Arginine decarboxylase (EC 4.1.1.19), encoded by WP_089375024.1.
- Agmatine + H2O → Putrescine + Urea in the cytosol. Agmatinase (EC 3.5.3.11), no gene assigned.